Amino sugar and nucleotide sugar metabolism in Mycolicibacterium senegalense
Subsystem of 451644.16 (emmamglass/ProbioticsAndWomensHealth), a genome-scale metabolic model of Mycolicibacterium senegalense. It holds 15 reactions and 18 genes.
The model file names no subsystems; reactions are grouped by the subsystem or pathway that their identifiers have in BiGG, VMH, KEGG or MetaCyc, so a group may be only a fragment of its pathway.
The model names genes by KEGG entries, such as myv:G155_01430. These are probably homologs, not this organism's own genes.

reaction | equation | compartment | EC | gene rule | PMID
rxn15005_c: chitobiose N-acetylglucosaminohydrolase | Chitobiose + H2O <=> 2 N-Acetyl-beta-D-glucosamine | cytosol | 3.2.1.52 | myv:G155_01430 or sru:SRU_0372 or rmr:Rmar_0925 or pth:PTH_2281 or rbar:AWN76_000305 | -
rxn15535_c: Protein-N(pai)-phosphohistidine:sugar N(pai)-phosphotransferase | N-Acetyl-beta-D-glucosamine + Protein N-pros-phosphohistidine <=> N-Acetyl-D-glucosamine 6-phosphate + Protein histidine | cytosol | 2.7.1.69 | myv:G155_10335 | -
rxn01484_c: N-Acetyl-D-glucosamine-6-phosphate amidohydrolase | N-Acetyl-D-glucosamine 6-phosphate + H2O <=> Acetate + D-Glucosamine phosphate | cytosol | 3.5.1.25 | mft:XA26_21170 or phw:G7075_16130 | -
rxn15061_c: D-Glucosamine-6-Phosphate Aminohydrolase (Ketol Isomerizing) | D-Glucosamine phosphate + H2O <=> NH3 + 6-O-phosphonato-beta-D-fructofuranose | cytosol | 3.5.99.6 | mft:XA26_21160 | -
rxn32450_c: Phosphoglucosamine Mutase | D-Glucosamine phosphate <=> D-Glucosamine1-phosphate | cytosol | 5.4.2.10 | myv:G155_07805 | -
rxn30020_c: Glucosamine-1-Phosphate N-Acetyltransferase | Acetyl-CoA + D-Glucosamine1-phosphate => CoA + H+ + N-Acetyl-D-glucosamine1-phosphate | cytosol | 2.3.1.157 | mft:XA26_48440 | -
rxn30068_c: Udp-N-Acetylglucosamine Diphosphorylase | N-Acetyl-D-glucosamine1-phosphate + UTP <=> PPi + UDP-N-acetylglucosamine | cytosol | 2.7.7.23 | mft:XA26_48440 | -
rxn00461_c: Phosphoenolpyruvate:Udp-N-Acetyl-D-Glucosamine 1-Carboxyvinyl-Transferase | UDP-N-acetylglucosamine + Phosphoenolpyruvate => UDP-N-acetylglucosamine enolpyruvate + Phosphate | cytosol | 2.5.1.7 | myv:G155_21270 | -
rxn02285_c: UDP-N-acetylmuramate:NADP+ oxidoreductase | NADP + UDP-MurNAc <=> NADPH + H+ + UDP-N-acetylglucosamine enolpyruvate | cytosol | 1.1.1.158, 1.3.1.98 | myv:G155_25765 | -
rxn02284_c: UDP-N-acetylmuramate:NADP+ oxidoreductase | UDP-MurNAc + NAD <=> NADH + H+ + UDP-N-acetylglucosamine enolpyruvate | cytosol | 1.1.1.158, 1.3.1.98 | myv:G155_25765 | -
rxn33205_c: Glucosamine-Phosphate N-Acetyltransferase | Acetyl-CoA + D-Glucosamine phosphate => CoA + H+ + N-Acetyl-D-glucosamine 6-phosphate | cytosol | 2.3.1.4 | nkr:NKOR_02790 | -
rxn15746_c: Protein-N(pai)-phosphohistidine:sugar N(pai)-phosphotransferase | N-Acetylmuramate + Protein N-pros-phosphohistidine <=> 2-acetamido-3-O-[(1R)-1-carboxylatoethyl]-2-deoxy-6-O-phosphonato-beta-D-glucopyranose + Protein histidine | cytosol | 2.7.1.69 | myv:G155_10340 | -
rxn02432_c: CDP-4-dehydro-3,6-dideoxy-D-glucose:NAD+ 3-oxydoreductase | CDP-4-dehydro-3,6-dideoxy-D-glucose + H2O + NAD <=> CDP-4-dehydro-6-deoxy-D-glucose + NADH + H+ | cytosol | 1.17.1.1 | afi:Acife_2067 or mmob:F6R98_02640 | -
rxn02433_c: CDP-4-dehydro-3,6-dideoxy-D-glucose:NADP+ 3-oxydoreductase | H2O + NADP + CDP-4-dehydro-3,6-dideoxy-D-glucose <=> NADPH + H+ + CDP-4-dehydro-6-deoxy-D-glucose | cytosol | 1.17.1.1 | afi:Acife_2067 or mmob:F6R98_02640 | -
rxn07474_c: rxn07474 | UDP-L-Ara4O + L-Glutamate <=> UDP-L-Ara4N + 2-Oxoglutarate | cytosol | 2.6.1.87, 2.6.1.92 | dol:Dole_2465 | -